A KEGG organism pathway
Organism: Nitratidesulfovibrio vulgaris Miyazaki F (Prokaryotes > Bacteria > Thermodesulfobacteriota > Nitratidesulfovibrio)
Derived from the reference map by orthology, which does not show that the pathway is active here.

## Reactions
- L-Tyrosine <=> 3-(4-Hydroxyphenyl)pyruvate. L-Tyrosine + 2-Oxoglutarate <=> 3-(4-Hydroxyphenyl)pyruvate + L-Glutamate (R00734, EC 2.6.1.1, 2.6.1.9). Catalysed by aspartate aminotransferase: DvMF_2204; histidinol-phosphate aminotransferase: DvMF_0908; aspartate aminotransferase: DvMF_2889.
- 3,4-Dihydroxy-L-phenylalanine => Dopamine. 3,4-Dihydroxy-L-phenylalanine <=> Dopamine + CO2 (R02080, EC 4.1.1.28). Catalysed by aromatic-L-amino-acid/L-tryptophan decarboxylase: DvMF_2916.
- L-Tyrosine => Tyramine. L-Tyrosine <=> Tyramine + CO2 (R00736, EC 4.1.1.28). Catalysed by aromatic-L-amino-acid/L-tryptophan decarboxylase: DvMF_2916.
- 3,4-Dihydroxyphenylethyleneglycol <=> 3,4-Dihydroxymandelaldehyde. 3,4-Dihydroxyphenylethyleneglycol + NAD+ <=> 3,4-Dihydroxymandelaldehyde + NADH + H+ (R04880, EC 1.1.1.1). Catalysed by alcohol dehydrogenase: DvMF_1315, DvMF_1433, DvMF_0330; acetaldehyde dehydrogenase / alcohol dehydrogenase: DvMF_2322; alcohol dehydrogenase: DvMF_0321.

This pathway is Tyrosine metabolism - Nitratidesulfovibrio vulgaris Miyazaki F.
KEGG pathway dvm00350
Class: Metabolism > Amino acid metabolism
